Organism: Mus musculus (translated from human by orthology)

Regulation collected from pathway and interaction resources:
1. Ar (Androgen receptor) regulates transcription of [this gene product] [HTRIdb; PMID 20610535]
2. E2f4 (Transcription factor E2F4) regulates transcription of [this gene product] [HTRIdb; PMID 17531812]

Target: Kcna7
Identifier: Q17ST2
Protein name: Potassium voltage-gated channel subfamily A member 7